GMP biosynthesis in Heliophilum fasciatum

Class: Purine metabolism. Proteins placed by automatic annotation (unreviewed entries).

Sub-pathway: GMP from XMP (L-Gln route)
Step 1 of 1: GMP synthase (glutamine-hydrolyzing) (EC 6.3.5.2). Genes: guaA (EDD73_11916, A0A4R2RIW1)
  XMP + L-glutamine + ATP + H2O = GMP + L-glutamate + AMP + diphosphate + 2 H(+) [RHEA:11680]
